RNA biosynthesis > RNA polymerase II-dependent transcription > transcription co-activation > MEDIATOR complex > middle module > component MED21
Citrus clementina, MapMan bin assignment (PLAZA 5.0)

Identifier: 15.3.4.4.2.5
Parent bin: RNA biosynthesis > RNA polymerase II-dependent transcription > transcription co-activation > MEDIATOR complex > middle module

Genes assigned to this bin (1):
- LOC18051879 (mediator of RNA polymerase II transcription subunit 21)
